2697503.3 (emmamglass/ProbioticsAndWomensHealth): genome-scale metabolic model of Virgibacillus doumboii
File 2697503.3.sbml in the GitHub repository emmamglass/ProbioticsAndWomensHealth.

The model has 1344 reactions, 1417 metabolites and 1266 genes. Metabolites by compartment: cytosol 1371, extracellular 46.
The model file names no subsystems; reactions are grouped by the subsystem or pathway that their identifiers have in BiGG, VMH, KEGG or MetaCyc, so a group may be only a fragment of its pathway.

Subsystems (reactions, genes):
- Reactions with no subsystem: 111, 190
- Purine metabolism: 87, 118
- Pyrimidine metabolism: 72, 74
- Exchange and demand reactions: 47, 0
- Fatty acid biosynthesis: 40, 38
- Transport: 39, 0
- Arginine and proline metabolism: 33, 53
- Glycine, serine and threonine metabolism: 33, 61
- Cysteine and methionine metabolism: 29, 43
- Glycolysis / Gluconeogenesis: 29, 55
- Porphyrin and chlorophyll metabolism: 27, 35
- Amino sugar and nucleotide sugar metabolism: 24, 32
- Valine, leucine and isoleucine degradation: 23, 32
- Alanine, aspartate and glutamate metabolism: 22, 39
- Ubiquinone and other terpenoid-quinone biosynthesis: 21, 28
- Pentose phosphate pathway: 21, 39
- Glycerophospholipid metabolism: 21, 24
- Fatty acid elongation: 21, 12
- Metabolism of xenobiotics by cytochrome P450: 20, 8
- Nicotinate and nicotinamide metabolism: 20, 28
- Galactose metabolism: 19, 18
- Phenylalanine metabolism: 18, 31
- Valine, leucine and isoleucine biosynthesis: 17, 12
- Methane metabolism: 16, 22
- Phenylalanine, tyrosine and tryptophan biosynthesis: 16, 24
- One carbon pool by folate: 15, 13
- Pyruvate metabolism: 15, 45
- Chlorocyclohexane and chlorobenzene degradation: 14, 9
- Terpenoid backbone biosynthesis: 14, 13
- Lysine biosynthesis: 13, 25
- Tryptophan metabolism: 13, 19
- Citrate cycle (TCA cycle): 13, 24
- Pantothenate and CoA biosynthesis: 13, 18
- Riboflavin metabolism: 13, 19
- Fructose and mannose metabolism: 13, 21
- Pentose and glucuronate interconversions: 13, 18
- Glyoxylate and dicarboxylate metabolism: 12, 26
- Chloroalkane and chloroalkene degradation: 11, 15
- Glycerolipid metabolism: 11, 21
- Benzoate degradation: 11, 23
- Butanoate metabolism: 11, 9
- Folate biosynthesis: 10, 8
- Thiamine metabolism: 10, 10
- Starch and sucrose metabolism: 10, 13
- Fatty Acid Degradation: 9, 28
- Drug metabolism - other enzymes: 9, 12
- Histidine metabolism: 9, 9
- Streptomycin biosynthesis: 8, 25
- Selenocompound metabolism: 8, 29
- Lipopolysaccharide biosynthesis: 8, 6
- Peptidoglycan biosynthesis: 8, 10
- Fluorobenzoate degradation: 8, 5
- Aminobenzoate degradation: 7, 12
- Tyrosine metabolism: 7, 10
- Vitamin B6 metabolism: 7, 10
- Propanoate metabolism: 7, 10
- Nitrogen metabolism: 7, 17
- Limonene and pinene degradation: 7, 8
- beta-Alanine metabolism: 7, 14
- Glutathione metabolism: 7, 7
- Ascorbate and aldarate metabolism: 6, 10
- Glucosinolate biosynthesis: 6, 1
- Xylene degradation: 6, 2
- Sulfur metabolism: 6, 11
- Inositol phosphate metabolism: 5, 10
- Geraniol degradation: 5, 5
- Steroid hormone biosynthesis: 5, 3
- Drug metabolism - cytochrome P450: 4, 8
- Biotin metabolism: 4, 5
- D-Glutamine and D-glutamate metabolism: 4, 4
- Taurine and hypotaurine metabolism: 4, 6
- Lysine degradation: 4, 7
- Synthesis and degradation of ketone bodies: 4, 6
- Toluene degradation: 4, 4
- D-Arginine and D-ornithine metabolism: 3, 4
- alpha-Linolenic acid metabolism: 3, 3
- D-Alanine metabolism: 3, 7
- Sphingolipid metabolism: 3, 4
- fatty acid beta-oxidation II (peroxisome): 3, 12
- Caprolactam degradation: 3, 6
- Cyanoamino acid metabolism: 3, 3
- Monoterpenoid biosynthesis: 3, 1
- Styrene degradation: 2, 5
- Naphthalene degradation: 2, 6
- molybdenum cofactor biosynthesis: 2, 5
- Biosynthesis of type II polyketide products: 2, 1
- Tropane, piperidine and pyridine alkaloid biosynthesis: 2, 2
- Carbon fixation pathways in prokaryotes: 2, 2
- Phenylpropanoid biosynthesis: 2, 3
- Aminoacyl-tRNA biosynthesis: 2, 3
- Arachidonic acid metabolism: 2, 3
- Carbon fixation in photosynthetic organisms: 2, 3
- Butirosin and neomycin biosynthesis: 2, 4
- Penicillin and cephalosporin biosynthesis: 2, 2
- Steroid biosynthesis: 2, 1
- Lipoic acid metabolism: 2, 2
- Primary bile acid biosynthesis: 2, 2
- pyoverdine I biosynthesis: 2, 0
- superpathway of seleno-compound metabolism: 1, 6
- Retinol metabolism: 1, 6
- citrate lyase activation: 1, 1
- Steroid degradation: 1, 1
- base-degraded thiamine salvage: 1, 1
- pyruvate fermentation to acetate and lactate I: 1, 6
- C5-Branched dibasic acid metabolism: 1, 2
- Ethylbenzene degradation: 1, 3
- Biosynthesis of unsaturated fatty acids: 1, 14
- unsaturated, even numbered fatty acid beta-oxidation: 1, 1
- superpathway of cytosolic glycolysis (plants), pyruvate dehydrogenase and TCA cycle: 1, 4
- beta-alanine biosynthesis II: 1, 4
- Ether lipid metabolism: 1, 2
- enterobacterial common antigen biosynthesis: 1, 2
- Biosynthesis of ansamycins: 1, 2
- acetyl-CoA fermentation to butanoate II: 1, 3
- superpathway of ergosterol biosynthesis I: 1, 1
- glycerol degradation V: 1, 2
- cyanate degradation: 1, 3
- trehalose degradation I (low osmolarity): 1, 1
- Puromycin biosynthesis: 1, 1
- Biosynthesis of siderophore group nonribosomal peptides: 1, 1
- Phosphonate and phosphinate metabolism: 1, 1
- ribose phosphorylation: 1, 1
- N-Glycan biosynthesis: 1, 1
- superpathway of (Kdo)2-lipid A biosynthesis: 1, 1
- rubber biosynthesis: 1, 0
- L-lysine biosynthesis I: 1, 0
- iron reduction and absorption: 1, 0
- poly(ribitol phosphate) wall teichoic acid biosynthesis I (B. subtilis): 1, 0
- nitrate reduction I (denitrification): 1, 0
- glycolate degradation II: 1, 0
- hydrogen production I: 1, 0
- nitrogen fixation II (flavodoxin): 1, 0
- assimilatory sulfate reduction II: 1, 0
- nitrite-dependent anaerobic methane oxidation: 1, 0
- superpathway of fatty acid biosynthesis initiation (E. coli): 1, 0

Biomass reaction Biomass Reaction: 0.4 Protein biosynthesis + 0.15 RNA transcription + 0.05 DNA replication + 0.05 Lipid + 0.2 Cell Wall polymer + 0.2 Cofactor Pool + 20 H2O + 20 ATP => Biomass + 20 ADP + 20 Phosphate